GMP biosynthesis in Anaerotruncus colihominis DSM 17241

Class: Purine metabolism. Proteins placed by automatic annotation (unreviewed entries).

Sub-pathway: GMP from XMP (L-Gln route)
Step 1 of 1: GMP synthase (glutamine-hydrolyzing) (EC 6.3.5.2). Genes: guaA (ANACOL_01698, B0P9N0)
  XMP + L-glutamine + ATP + H2O = GMP + L-glutamate + AMP + diphosphate + 2 H(+) [RHEA:11680]
